AMP biosynthesis via salvage pathway in Stenomitos frigidus ULC18

Class: Purine metabolism. Proteins placed by automatic annotation (unreviewed entries).

Sub-pathway: AMP from ADP
Step 1 of 1: adenylate kinase (EC 2.7.4.3). Genes: adk (C7B82_11950, A0A2T1E978)
  AMP + ATP = 2 ADP [RHEA:12973]

Sub-pathway: AMP from adenine
Step 1 of 1: adenine phosphoribosyltransferase (EC 2.4.2.7). Genes: apt (C7B82_09970, A0A2T1EAU1)
  AMP + diphosphate = 5-phospho-alpha-D-ribose 1-diphosphate + adenine [RHEA:16609]
